# Peptidoglycan biosynthesis - Dolichospermum flos-aquae
KEGG pathway dfs00550
Organism: Dolichospermum flos-aquae (Prokaryotes > Bacteria > Cyanobacteriota > Dolichospermum)
Genes are placed on KEGG's reference pathway by orthology. The organism may not use every step.
Class: Metabolism > Glycan biosynthesis and metabolism

[Reactions]
- UDP-N-acetyl-alpha-D-glucosamine => UDP-N-acetyl-3-(1-carboxyvinyl)-D-glucosamine. Phosphoenolpyruvate + UDP-N-acetyl-alpha-D-glucosamine <=> UDP-N-acetyl-3-(1-carboxyvinyl)-D-glucosamine + Orthophosphate (R00660, EC 2.5.1.7). Catalysed by UDP-N-acetylglucosamine 1-carboxyvinyltransferase: murA (HGD76_11900).
- UDP-N-acetyl-3-(1-carboxyvinyl)-D-glucosamine => UDP-N-acetylmuramate. UDP-N-acetylmuramate + NAD+ <=> UDP-N-acetyl-3-(1-carboxyvinyl)-D-glucosamine + NADH + H+ (R03191, EC 1.3.1.98). Catalysed by UDP-N-acetylmuramate dehydrogenase: murB (HGD76_19155).
- UDP-N-acetylmuramate => UDP-N-acetylmuramoyl-L-alanine. ATP + UDP-N-acetylmuramate + L-Alanine <=> ADP + Orthophosphate + UDP-N-acetylmuramoyl-L-alanine (R03193, EC 6.3.2.8). Catalysed by UDP-N-acetylmuramate--alanine ligase: HGD76_19160.
- UDP-N-acetylmuramoyl-L-alanine => UDP-N-acetylmuramoyl-L-alanyl-D-glutamate. ATP + UDP-N-acetylmuramoyl-L-alanine + D-Glutamate <=> ADP + Orthophosphate + UDP-N-acetylmuramoyl-L-alanyl-D-glutamate (R02783, EC 6.3.2.9). Catalysed by UDP-N-acetylmuramoylalanine--D-glutamate ligase: HGD76_09130.
- UDP-N-acetylmuramoyl-L-alanyl-gamma-D-glutamyl-L-lysine + D-Alanyl-D-alanine => UDPMurNAc(oyl-L-Ala-D-gamma-Glu-L-Lys-D-Ala-D-Ala). ATP + UDP-N-acetylmuramoyl-L-alanyl-gamma-D-glutamyl-L-lysine + D-Alanyl-D-alanine <=> ADP + Orthophosphate + UDPMurNAc(oyl-L-Ala-D-gamma-Glu-L-Lys-D-Ala-D-Ala) (R04573, EC 6.3.2.10). Catalysed by UDP-N-acetylmuramoyl-tripeptide--D-alanyl-D-alanine ligase: HGD76_09890.
- UDPMurNAc(oyl-L-Ala-D-gamma-Glu-L-Lys-D-Ala-D-Ala) + di-trans,poly-cis-Undecaprenyl phosphate => MurAc(oyl-L-Ala-D-gamma-Glu-L-Lys-D-Ala-D-Ala)-diphospho-undecaprenol. UDPMurNAc(oyl-L-Ala-D-gamma-Glu-L-Lys-D-Ala-D-Ala) + di-trans,poly-cis-Undecaprenyl phosphate <=> UMP + MurAc(oyl-L-Ala-D-gamma-Glu-L-Lys-D-Ala-D-Ala)-diphospho-undecaprenol (R05629, EC 2.7.8.13). Catalysed by phospho-N-acetylmuramoyl-pentapeptide-transferase: HGD76_07380.
- MurAc(oyl-L-Ala-D-gamma-Glu-L-Lys-D-Ala-D-Ala)-diphospho-undecaprenol => Undecaprenyl-diphospho-N-acetylmuramoyl-(N-acetylglucosamine)-L-alanyl-gamma-D-glutamyl-L-lysyl-D-alanyl-D-alanine. MurAc(oyl-L-Ala-D-gamma-Glu-L-Lys-D-Ala-D-Ala)-diphospho-undecaprenol + UDP-N-acetyl-alpha-D-glucosamine <=> Undecaprenyl-diphospho-N-acetylmuramoyl-(N-acetylglucosamine)-L-alanyl-gamma-D-glutamyl-L-lysyl-D-alanyl-D-alanine + UDP (R05662, EC 2.4.1.227). Catalysed by UDP-N-acetylglucosamine--N-acetylmuramyl-(pentapeptide) pyrophosphoryl-undecaprenol N-acetylglucosamine transferase: murG (HGD76_18420).
- Undecaprenyl-diphospho-N-acetylmuramoyl-(N-acetylglucosamine)-L-alanyl-gamma-D-glutamyl-L-lysyl-D-alanyl-D-alanine => Undecaprenyl-diphospho-N-acetylmuramoyl-(N-acetylglucosamine)-L-alanyl-D-isoglutaminyl-L-lysyl-D-alanyl-D-alanine. ATP + Undecaprenyl-diphospho-N-acetylmuramoyl-(N-acetylglucosamine)-L-alanyl-gamma-D-glutamyl-L-lysyl-D-alanyl-D-alanine + Ammonia <=> ADP + Orthophosphate + Undecaprenyl-diphospho-N-acetylmuramoyl-(N-acetylglucosamine)-L-alanyl-D-isoglutaminyl-L-lysyl-D-alanyl-D-alanine (R05030, EC 6.3.5.13). Catalysed by lipid II isoglutaminyl synthase (glutamine-hydrolysing): HGD76_19105; lipid II isoglutaminyl synthase (glutamine-hydrolysing): HGD76_23160.
- UDP-N-acetylmuramoyl-L-alanyl-D-glutamate => UDP-N-acetylmuramoyl-L-alanyl-gamma-D-glutamyl-meso-2,6-diaminopimelate. ATP + UDP-N-acetylmuramoyl-L-alanyl-D-glutamate + meso-2,6-Diaminoheptanedioate <=> ADP + Orthophosphate + UDP-N-acetylmuramoyl-L-alanyl-gamma-D-glutamyl-meso-2,6-diaminopimelate (R02788, EC 6.3.2.13). Catalysed by UDP-N-acetylmuramoyl-L-alanyl-D-glutamate--2,6-diaminopimelate ligase: HGD76_07200.
- UDP-N-acetylmuramoyl-L-alanyl-gamma-D-glutamyl-meso-2,6-diaminopimelate + D-Alanyl-D-alanine => UDP-N-acetylmuramoyl-L-alanyl-D-glutamyl-6-carboxy-L-lysyl-D-alanyl-D-alanine. ATP + UDP-N-acetylmuramoyl-L-alanyl-gamma-D-glutamyl-meso-2,6-diaminopimelate + D-Alanyl-D-alanine <=> ADP + Orthophosphate + UDP-N-acetylmuramoyl-L-alanyl-D-glutamyl-6-carboxy-L-lysyl-D-alanyl-D-alanine (R04617, EC 6.3.2.10). Catalysed by UDP-N-acetylmuramoyl-tripeptide--D-alanyl-D-alanine ligase: HGD76_09890.
- UDP-N-acetylmuramoyl-L-alanyl-D-glutamyl-6-carboxy-L-lysyl-D-alanyl-D-alanine + di-trans,poly-cis-Undecaprenyl phosphate => Undecaprenyl-diphospho-N-acetylmuramoyl-L-alanyl-D-glutamyl-meso-2,6-diaminopimeloyl-D-alanyl-D-alanine. UDP-N-acetylmuramoyl-L-alanyl-D-glutamyl-6-carboxy-L-lysyl-D-alanyl-D-alanine + di-trans,poly-cis-Undecaprenyl phosphate <=> UMP + Undecaprenyl-diphospho-N-acetylmuramoyl-L-alanyl-D-glutamyl-meso-2,6-diaminopimeloyl-D-alanyl-D-alanine (R05630, EC 2.7.8.13). Catalysed by phospho-N-acetylmuramoyl-pentapeptide-transferase: HGD76_07380.
- Undecaprenyl-diphospho-N-acetylmuramoyl-L-alanyl-D-glutamyl-meso-2,6-diaminopimeloyl-D-alanyl-D-alanine => Undecaprenyl-diphospho-N-acetylmuramoyl-(N-acetylglucosamine)-L-alanyl-D-glutamyl-meso-2,6-diaminopimeloyl-D-alanyl-D-alanine. Undecaprenyl-diphospho-N-acetylmuramoyl-L-alanyl-D-glutamyl-meso-2,6-diaminopimeloyl-D-alanyl-D-alanine + UDP-N-acetyl-alpha-D-glucosamine <=> Undecaprenyl-diphospho-N-acetylmuramoyl-(N-acetylglucosamine)-L-alanyl-D-glutamyl-meso-2,6-diaminopimeloyl-D-alanyl-D-alanine + UDP (R05032, EC 2.4.1.227). Catalysed by UDP-N-acetylglucosamine--N-acetylmuramyl-(pentapeptide) pyrophosphoryl-undecaprenol N-acetylglucosamine transferase: murG.
- UDP-N-acetyl-3-(1-carboxyvinyl)-D-glucosamine => UDP-N-acetylmuramate. UDP-N-acetylmuramate + NADP+ <=> UDP-N-acetyl-3-(1-carboxyvinyl)-D-glucosamine + NADPH + H+ (R03192, EC 1.3.1.98). Catalysed by UDP-N-acetylmuramate dehydrogenase: murB.
- D-Alanine <=> D-Alanyl-D-alanine. ATP + 2 D-Alanine <=> ADP + Orthophosphate + D-Alanyl-D-alanine (R01150, EC 6.3.2.4). Catalysed by D-alanine-D-alanine ligase: HGD76_03070.
- trans,trans-Farnesyl diphosphate => di-trans,poly-cis-Undecaprenyl diphosphate. trans,trans-Farnesyl diphosphate + 8 Isopentenyl diphosphate <=> di-trans,poly-cis-Undecaprenyl diphosphate + 8 Diphosphate (R06447, EC 2.5.1.31). Catalysed by undecaprenyl diphosphate synthase: HGD76_21555.
- di-trans,poly-cis-Undecaprenyl diphosphate => di-trans,poly-cis-Undecaprenyl phosphate. di-trans,poly-cis-Undecaprenyl diphosphate + H2O <=> di-trans,poly-cis-Undecaprenyl phosphate + Orthophosphate (R05627, EC 3.6.1.27). Catalysed by undecaprenyl-diphosphatase: HGD76_13110.

[Other genes on the map]
- HGD76_14955: penicillin-binding protein 1A [K05366; EC 2.4.99.28, 3.4.16.4]
- HGD76_16545: penicillin-binding protein [K05366; EC 2.4.99.28, 3.4.16.4]
- pbpC (HGD76_14450): penicillin-binding protein 1C [K05367; EC 2.4.99.28]
- HGD76_09205: FtsW/RodA/SpoVE family cell cycle protein [K03588; EC 2.4.99.28]
- rodA (HGD76_01685): rod shape-determining protein RodA [K05837; EC 2.4.99.28]
- mrdA (HGD76_12180): penicillin-binding protein 2 [K05515; EC 3.4.16.4]
- HGD76_08740: penicillin-binding protein 2 [K03587; EC 3.4.16.4]
- dacB (HGD76_06170): D-alanyl-D-alanine carboxypeptidase/D-alanyl-D-alanine-endopeptidase [K07259; EC 3.4.16.4, 3.4.21.-]
- HGD76_12750: D-alanyl-D-alanine carboxypeptidase family protein [K07260; EC 3.4.17.14]
